Protein modification > acetylation > N-terminal acetylase (NatE)
Punica granatum, MapMan bin assignment (PLAZA 5.0)

Identifier: 18.2.5
Parent bin: Protein modification > acetylation

Genes assigned to this bin (1):
- PGR031G0419
